A KEGG organism pathway
Organism: Providencia rustigianii (Prokaryotes > Bacteria > Enterobacteria > Providencia)
Genes are placed on KEGG's reference pathway by orthology. The organism may not use every step.

Reaction sequence 1
1) 5-Phospho-alpha-D-ribose 1-diphosphate <=> 1-(5-Phospho-D-ribosyl)-ATP. 1-(5-Phospho-D-ribosyl)-ATP + Diphosphate <=> ATP + 5-Phospho-alpha-D-ribose 1-diphosphate (R01071, EC 2.4.2.17). Catalysed by ATP phosphoribosyltransferase: hisG (NCTC6933_01251).
2) 1-(5-Phospho-D-ribosyl)-ATP => Phosphoribosyl-AMP. 1-(5-Phospho-D-ribosyl)-ATP + H2O <=> Phosphoribosyl-AMP + Diphosphate (R04035, EC 3.6.1.31). Catalysed by phosphoribosyl-AMP cyclohydrolase / phosphoribosyl-ATP pyrophosphohydrolase: hisE (NCTC6933_01243).
3) Phosphoribosyl-AMP => 5-(5-Phospho-D-ribosylaminoformimino)-1-(5-phosphoribosyl)-imidazole-4-carboxamide. Phosphoribosyl-AMP + H2O <=> 5-(5-Phospho-D-ribosylaminoformimino)-1-(5-phosphoribosyl)-imidazole-4-carboxamide (R04037, EC 3.5.4.19). Catalysed by phosphoribosyl-AMP cyclohydrolase / phosphoribosyl-ATP pyrophosphohydrolase: hisE.
4) 5-(5-Phospho-D-ribosylaminoformimino)-1-(5-phosphoribosyl)-imidazole-4-carboxamide <=> N-(5'-Phospho-D-1'-ribulosylformimino)-5-amino-1-(5''-phospho-D-ribosyl)-4-imidazolecarboxamide (R04640, EC 5.3.1.16). Catalysed by phosphoribosylformimino-5-aminoimidazole carboxamide ribotide isomerase: hisA_1 (NCTC6933_01245), hisA_2 (NCTC6933_01246).
5) N-(5'-Phospho-D-1'-ribulosylformimino)-5-amino-1-(5''-phospho-D-ribosyl)-4-imidazolecarboxamide => D-erythro-1-(Imidazol-4-yl)glycerol 3-phosphate. N-(5'-Phospho-D-1'-ribulosylformimino)-5-amino-1-(5''-phospho-D-ribosyl)-4-imidazolecarboxamide + L-Glutamine <=> D-erythro-1-(Imidazol-4-yl)glycerol 3-phosphate + 1-(5'-Phosphoribosyl)-5-amino-4-imidazolecarboxamide + L-Glutamate (R04558, EC 4.3.2.10). Catalysed by imidazole glycerol-phosphate synthase subunit HisF: hisF (NCTC6933_01244); imidazole glycerol-phosphate synthase subunit HisH: hisH (NCTC6933_01247).
6) D-erythro-1-(Imidazol-4-yl)glycerol 3-phosphate => 3-(Imidazol-4-yl)-2-oxopropyl phosphate. D-erythro-1-(Imidazol-4-yl)glycerol 3-phosphate <=> 3-(Imidazol-4-yl)-2-oxopropyl phosphate + H2O (R03457, EC 4.2.1.19). Catalysed by imidazoleglycerol-phosphate dehydratase / histidinol-phosphatase: hisB (NCTC6933_01248).
7) 3-(Imidazol-4-yl)-2-oxopropyl phosphate <=> L-Histidinol phosphate. L-Histidinol phosphate + 2-Oxoglutarate <=> 3-(Imidazol-4-yl)-2-oxopropyl phosphate + L-Glutamate (R03243, EC 2.6.1.9). Catalysed by histidinol-phosphate aminotransferase: hisC (NCTC6933_01249), hisC2 (NCTC6933_02153).
8) L-Histidinol phosphate => L-Histidinol. L-Histidinol phosphate + H2O <=> L-Histidinol + Orthophosphate (R03013, EC 3.1.3.15). Catalysed by imidazoleglycerol-phosphate dehydratase / histidinol-phosphatase: hisB.
9) L-Histidinol => L-Histidinal. L-Histidinol + NAD+ <=> L-Histidinal + NADH + H+ (R03012, EC 1.1.1.23). Catalysed by histidinol dehydrogenase: hisD (NCTC6933_01250).
10) L-Histidinal => L-Histidine. L-Histidinal + H2O + NAD+ <=> L-Histidine + NADH + H+ (R01163, EC 1.1.1.23). Catalysed by histidinol dehydrogenase: hisD.

Reaction sequence 2 (genes listed for only part of it)
1) L-Histidine => Urocanate. L-Histidine <=> Urocanate + Ammonia (R01168, EC 4.3.1.3). Catalysed by histidine ammonia-lyase: hutH (NCTC6933_02396).
2) Urocanate => 4-Imidazolone-5-propanoate. 4-Imidazolone-5-propanoate <=> Urocanate + H2O (R02914, EC 4.2.1.49). Catalysed by urocanate hydratase: hutU_1 (NCTC6933_02397), hutU_2 (NCTC6933_03384).
3) 4-Imidazolone-5-propanoate => N-Formimino-L-glutamate. 4-Imidazolone-5-propanoate + H2O <=> N-Formimino-L-glutamate (R02288, EC 3.5.2.7). Catalysed by imidazolonepropionase: hutI (NCTC6933_02399).
4) N-Formimino-L-glutamate => N-Formyl-L-glutamate. Reaction R02286. No gene is listed for this step.
5) N-Formyl-L-glutamate => L-Glutamate. Reaction R00525. No gene is listed for this step.
  Alternative to steps 4-5: N-Formimino-L-glutamate => L-Glutamate. N-Formimino-L-glutamate + H2O <=> L-Glutamate + Formamide (R02285, EC 3.5.3.8). Catalysed by formiminoglutamase: hutG (NCTC6933_02563).

Name of this pathway: Histidine metabolism - Providencia rustigianii
KEGG pathway prj00340
Class: Metabolism > Amino acid metabolism

Modules complete in this genome
  Histidine biosynthesis, PRPP => histidine (M00026)
  Histidine degradation, histidine => N-formiminoglutamate => glutamate (M00045)
